Energy Metabolism in Kyrpidia tusciae DSM 2912
Subsystem of EMBL GEMs Kyrpidia tusciae DSM 2912, a genome-scale metabolic model of Kyrpidia tusciae DSM 2912. It holds 4 reactions and 6 genes.
The model file names no subsystems; reactions are grouped by the subsystem or pathway that their identifiers have in BiGG, VMH, KEGG or MetaCyc, so a group may be only a fragment of its pathway.

reaction | equation | compartment | EC | gene rule | PMID
FADMQOR: Menaquinone:FAD oxidoreductase | FADH2 + Menaquinone 8 → FAD + Menaquinol 8 | cytosol | - | (WP_013074489.1 and WP_013076434.1 and WP_083780194.1) or (WP_013074489.1 and WP_013077165.1 and WP_083780194.1) or (WP_013075465.1 and WP_013077165.1 and WP_083780083.1) | -
FERIRDe: Quinon:iron(III) oxidoreductase | 2 Fe3+ [extracellular space] + Ubiquinol [cytosol] → 2 Fe2+ [extracellular space] + 2 H+ [extracellular space] + Ubiquinone [cytosol] | several | - | - | -
HYDFDN2r: Ferredoxin NADPH linked hydrogenase | 2 H2 + NADP+ + Ferredoxin (oxidized form 4:2) ⇌ 3 H+ + NADPH + Ferredoxin (reduced form 4:2) | cytosol | - | - | -
NADFADOR: NAD:FAD oxidoreductase | FADH2 + 2 NAD+ + Ferredoxin (reduced form 4:2) ⇌ FAD + 2 NADH + Ferredoxin (oxidized form 4:2) | cytosol | - | (WP_013074489.1 and WP_083780194.1) or (WP_013075465.1 and WP_083780083.1) | -